Transport, Outer Membrane in Desulfonispora thiosulfatigenes DSM 11270
Subsystem of EMBL GEMs Desulfonispora thiosulfatigenes DSM 11270, a genome-scale metabolic model of Desulfonispora thiosulfatigenes DSM 11270. It holds 6 reactions and 1 gene.
The model file names no subsystems; reactions are grouped by the subsystem or pathway that their identifiers have in BiGG, VMH, KEGG or MetaCyc, so a group may be only a fragment of its pathway.

reaction | equation | compartment | EC | gene rule | PMID
3OXOADPt LPAREN ex RPAREN | 3-Oxoadipate [extracellular space] <-> 3-Oxoadipate [periplasm] | several | - | - | -
Guanine transport via diffusion (extracellular to periplasm) | Guanine [extracellular space] <-> Guanine [periplasm] | several | - | WP_084052172.1 | -
4-hydroxyphenylacetate transport via diffusion (extracellular to periplasm) | 4-Hydroxyphenylacetate [extracellular space] <-> 4-Hydroxyphenylacetate [periplasm] | several | - | - | -
Nitrogen exchange, diffusion (extra-organism to periplasm) | Nitrogen [extracellular space] <-> Nitrogen [periplasm] | several | - | WP_084052172.1 | -
Oxalate:Formate antiporter (extracellular to periplasm) | Oxalate [extracellular space] <-> Oxalate [periplasm] | several | - | WP_084052172.1 | -
Toluene  outer membrane porin transport | Toluene [extracellular space] <-> Toluene [periplasm] | several | - | WP_084052172.1 | -